Organism: Zea mays
Source: MapMan bin assignment (PLAZA 5.0)

Genes assigned to this bin (4):
LOC100127531, LOC100191728, LOC103650192, LOC103655152

MapMan bin: Phytohormone action > gibberellin > perception and signal transduction > signal transducer (DELLA)
Identifier: 11.6.2.2
Parent bin: Phytohormone action > gibberellin > perception and signal transduction
